Organism: Lactobacillus amylolyticus DSM 11664. Proteins placed by automatic annotation (unreviewed entries).

Sub-pathway: L-leucine from 3-methyl-2-oxobutanoate
Step 4 of 4: branched-chain-amino-acid transaminase (EC 2.6.1.42). Genes: ilvE (HMPREF0493_0191, D4YRR3)
  L-isoleucine + 2-oxoglutarate = (S)-3-methyl-2-oxopentanoate + L-glutamate [RHEA:24801]
  L-leucine + 2-oxoglutarate = 4-methyl-2-oxopentanoate + L-glutamate [RHEA:18321]
  L-valine + 2-oxoglutarate = 3-methyl-2-oxobutanoate + L-glutamate [RHEA:24813]

Pathway: L-leucine biosynthesis (amino-acid biosynthesis) in Lactobacillus amylolyticus DSM 11664.
